Pathway: Pantothenate and CoA biosynthesis - Luteibacter rhizovicinus DSM 16549
KEGG pathway lrz00770
Organism: Luteibacter rhizovicinus DSM 16549 (Prokaryotes > Bacteria > other Gammaproteobacteria > Luteibacter)
Genes are placed on KEGG's reference pathway by orthology. The organism may not use every step.
Class: Metabolism > Metabolism of cofactors and vitamins

Pantothenate biosynthesis, valine/L-aspartate => pantothenate (module M00119, complete in this genome):
1. L-Valine <=> 3-Methyl-2-oxobutanoic acid. L-Valine + 2-Oxoglutarate <=> 3-Methyl-2-oxobutanoic acid + L-Glutamate (R01214, EC 2.6.1.42). Catalysed by branched-chain amino acid aminotransferase: BJI69_04170, BJI69_08785.
2. 3-Methyl-2-oxobutanoic acid => 2-Dehydropantoate. 5,10-Methylenetetrahydrofolate + 3-Methyl-2-oxobutanoic acid + H2O <=> Tetrahydrofolate + 2-Dehydropantoate (R01226, EC 2.1.2.11). Catalysed by 3-methyl-2-oxobutanoate hydroxymethyltransferase: BJI69_00235.
3. 2-Dehydropantoate <=> (R)-Pantoate. (R)-Pantoate + NADP+ <=> 2-Dehydropantoate + NADPH + H+ (R02472, EC 1.1.1.169). Catalysed by 2-dehydropantoate 2-reductase: BJI69_00135.
4. New starting compound: L-Aspartate => beta-Alanine. L-Aspartate <=> beta-Alanine + CO2 (R00489, EC 4.1.1.11). Catalysed by aspartate 1-decarboxylase: BJI69_00225.
5. (R)-Pantoate + beta-Alanine => Pantothenate. ATP + (R)-Pantoate + beta-Alanine <=> AMP + Diphosphate + Pantothenate (R02473, EC 6.3.2.1). Catalysed by pantoate--beta-alanine ligase: BJI69_00230.

Coenzyme A biosynthesis, pantothenate => CoA (module M00120, complete in this genome):
1. Pantothenate => D-4'-Phosphopantothenate. ATP + Pantothenate <=> ADP + D-4'-Phosphopantothenate (R03018, EC 2.7.1.33). Catalysed by type III pantothenate kinase: BJI69_11105.
2. D-4'-Phosphopantothenate => (R)-4'-Phosphopantothenoyl-L-cysteine. CTP + D-4'-Phosphopantothenate + L-Cysteine <=> CMP + Diphosphate + (R)-4'-Phosphopantothenoyl-L-cysteine (R04231, EC 6.3.2.5). Catalysed by phosphopantothenoylcysteine decarboxylase / phosphopantothenate---cysteine ligase: BJI69_08485.
3. (R)-4'-Phosphopantothenoyl-L-cysteine => Pantetheine 4'-phosphate. (R)-4'-Phosphopantothenoyl-L-cysteine <=> Pantetheine 4'-phosphate + CO2 (R03269, EC 4.1.1.36). Catalysed by phosphopantothenoylcysteine decarboxylase / phosphopantothenate---cysteine ligase: BJI69_08485.
4. Pantetheine 4'-phosphate <=> Dephospho-CoA. ATP + Pantetheine 4'-phosphate <=> Diphosphate + Dephospho-CoA (R03035, EC 2.7.7.3). Catalysed by pantetheine-phosphate adenylyltransferase: BJI69_02150.
5. Dephospho-CoA => CoA. ATP + Dephospho-CoA <=> ADP + CoA (R00130, EC 2.7.1.24). Catalysed by dephospho-CoA kinase: BJI69_12955.

Further reactions:
* 3-Aminopropanal => beta-Alanine. 3-Aminopropanal + NAD+ + H2O <=> beta-Alanine + NADH + H+ (R00904, EC 1.2.1.3). Catalysed by aldehyde dehydrogenase (NAD+): BJI69_01035.
* Pantetheine 4'-phosphate <=> Dephospho-CoA. Dephospho-CoA + H2O <=> Pantetheine 4'-phosphate + AMP (R03036, EC 3.6.1.9). Catalysed by nucleoside triphosphate diphosphatase: BJI69_02880.
* CoA + Apo-[acyl-carrier protein] => Acyl-carrier protein + Adenosine 3',5'-bisphosphate. CoA + Apo-[acyl-carrier protein] <=> Adenosine 3',5'-bisphosphate + Acyl-carrier protein (R01625, EC 2.7.8.-). Catalysed by 4'-phosphopantetheinyl transferase: BJI69_07180.
* Acyl-carrier protein => Pantetheine 4'-phosphate + Apo-[acyl-carrier protein]. Acyl-carrier protein + H2O <=> Pantetheine 4'-phosphate + Apo-[acyl-carrier protein] (R01623, EC 3.1.4.14). Catalysed by acyl carrier protein phosphodiesterase: BJI69_09075.
* Pyruvate => (S)-2-Acetolactate. (S)-2-Acetolactate + CO2 <=> 2 Pyruvate (R00226, EC 2.2.1.6). Catalysed by acetolactate synthase I/II/III large subunit: BJI69_08755; acetolactate synthase I/III small subunit: BJI69_08750.
* (S)-2-Acetolactate => (R)-2,3-Dihydroxy-3-methylbutanoate. (R)-2,3-Dihydroxy-3-methylbutanoate + NADP+ <=> (S)-2-Acetolactate + NADPH + H+ (R04439, EC 1.1.1.86). Catalysed by ketol-acid reductoisomerase: BJI69_08760.
* (R)-2,3-Dihydroxy-3-methylbutanoate => 3-Methyl-2-oxobutanoic acid. (R)-2,3-Dihydroxy-3-methylbutanoate <=> 3-Methyl-2-oxobutanoic acid + H2O (R04441, EC 4.2.1.9). Catalysed by dihydroxy-acid dehydratase: BJI69_08765.
* Pantetheine => Pantetheine 4'-phosphate. ATP + Pantetheine <=> ADP + Pantetheine 4'-phosphate (R02971, EC 2.7.1.33). Catalysed by type III pantothenate kinase: BJI69_11105.
* N-((R)-Pantothenoyl)-L-cysteine => (R)-4'-Phosphopantothenoyl-L-cysteine. ATP + N-((R)-Pantothenoyl)-L-cysteine <=> ADP + (R)-4'-Phosphopantothenoyl-L-cysteine (R04391, EC 2.7.1.33). Catalysed by type III pantothenate kinase: BJI69_11105.

Modules complete in this genome:
* Valine/isoleucine biosynthesis, pyruvate => valine / 2-oxobutanoate => isoleucine (M00019)
* Pantothenate biosynthesis, valine/L-aspartate => pantothenate (M00119)
* Coenzyme A biosynthesis, pantothenate => CoA (M00120)
